Organism: Secale cereale

Inferred computationally, by protein orthology, from the curated rice pathway; names of forms and residue numbers follow that pathway's proteins.

Steps in order:

Step 1. S-methyl-L-methionine+L-homocysteine->L-methionine
Inputs: LHCYS + SMM
Outputs: L-Met
Location: cytosol
Catalyst: homocysteine S-methyltransferase, S-adenosylmethionine-homocysteine S-methyltransferase activity (EC 2.1.1.10)
Where:
  LHCYS = L-homocysteine
  SMM = S-methyl-L-methionine zwitterion
  L-Met = L-methionine zwitterion
  homocysteine S-methyltransferase = any of SECCE7Rv1G0472620, SECCE5Rv1G0304120
Follows, from another pathway: cystathionine beta-lyase
Next: step 2

Step 2. Methionine S-methyltransferase
Inputs: L-Met + AdoMet
Outputs: AdoHcy + SMM
Location: cytosol
Catalyst: Homologues of methionine S-methyltransferase (LOC_OS05G01470.1), methionine S-methyltransferase activity (EC 2.1.1.12)
Where:
  AdoMet = S-adenosyl-L-methionine zwitterion
  AdoHcy = S-adenosyl-L-homocysteine zwitterion
  Homologues of methionine S-methyltransferase (LOC_OS05G01470.1) = any of SECCE4Rv1G0269570, SECCE4Rv1G0276660, SECCE1Rv1G0001480
Next: step 1

Participating genes (5): SECCE1Rv1G0001480, SECCE4Rv1G0269570, SECCE4Rv1G0276660, SECCE5Rv1G0304120, SECCE7Rv1G0472620

Pathway: S-methylmethionine cycle
Plant Reactome R-SCR-1119349; GO: S-methylmethionine cycle (GO:0033528)

Part of: Amino acid metabolism